Organism: Eubacterium callanderi. Proteins placed by automatic annotation (unreviewed entries).

Sub-pathway: UDP-alpha-D-glucuronate from UDP-alpha-D-glucose
Step 1 of 1: UDP-glucose 6-dehydrogenase (EC 1.1.1.22). Genes: ELI_1796 (E3GDH5), ELI_4123 (E3GQ16)
  UDP-alpha-D-glucose + 2 NAD(+) + H2O = UDP-alpha-D-glucuronate + 2 NADH + 3 H(+) [RHEA:23596]

Pathway: UDP-alpha-D-glucuronate biosynthesis (nucleotide-sugar biosynthesis) in Eubacterium callanderi.
